# Pentose phosphate pathway - Corynebacterium crudilactis
KEGG pathway ccjz00030
Organism: Corynebacterium crudilactis (Prokaryotes > Bacteria > Actinomycetota > Corynebacterium)
Projected from a reference pathway through KEGG orthologs, so not all of it need apply to this organism.
Class: Metabolism > Carbohydrate metabolism

The pentose phosphate pathway is a process of glucose turnover that produces NADPH as reducing equivalents and pentoses as essential parts of nucleotides. There are two different phases in the pathway. One is irreversible oxidative phase in which glucose-6P is converted to ribulose-5P by oxidative decarboxylation, and NADPH is generated. The other is reversible non-oxidative phase in which phosphorylated sugars are interconverted to generate xylulose-5P, ribulose-5P, and ribose-5P. Phosphoribosyl pyrophosphate (PRPP) formed from ribose-5P is an activated compound used in the biosynthesis of histidine and purine/pyrimidine nucleotides. This pathway map also shows the Entner-Doudoroff pathway where 6-P-gluconate is dehydrated and then cleaved into pyruvate and glyceraldehyde-3P.

## Pentose phosphate pathway (Pentose phosphate cycle) (module M00004, complete in this genome)
(1) beta-D-Glucose 6-phosphate => D-Glucono-1,5-lactone 6-phosphate. beta-D-Glucose 6-phosphate + NADP+ <=> D-Glucono-1,5-lactone 6-phosphate + NADPH + H+ (R02736, EC 1.1.1.363, 1.1.1.49). Catalysed by glucose-6-phosphate 1-dehydrogenase: ccrud_07620. Alternatively: beta-D-Glucose 6-phosphate + NAD+ <=> D-Glucono-1,5-lactone 6-phosphate + NADH + H+ (R10907, EC 1.1.1.363). Catalysed by glucose-6-phosphate 1-dehydrogenase: ccrud_07620.
(2) D-Glucono-1,5-lactone 6-phosphate => 6-Phospho-D-gluconate. D-Glucono-1,5-lactone 6-phosphate + H2O <=> 6-Phospho-D-gluconate (R02035, EC 3.1.1.31). Catalysed by 6-phosphogluconolactonase: ccrud_07630.
(3) 6-Phospho-D-gluconate => D-Ribulose 5-phosphate. 6-Phospho-D-gluconate + NADP+ <=> D-Ribulose 5-phosphate + CO2 + NADPH + H+ (R01528, EC 1.1.1.44). Catalysed by 6-phosphogluconate dehydrogenase: ccrud_07035. Alternatively: 6-Phospho-D-gluconate + NAD+ <=> D-Ribulose 5-phosphate + CO2 + NADH + H+ (R10221, EC 1.1.1.343). Catalysed by 6-phosphogluconate dehydrogenase: ccrud_07035.
(4) D-Ribulose 5-phosphate <=> D-Xylulose 5-phosphate (R01529, EC 5.1.3.1). Catalysed by ribulose-phosphate 3-epimerase: ccrud_07720.
(5) From the product of step 3: D-Ribulose 5-phosphate <=> D-Ribose 5-phosphate. D-Ribose 5-phosphate <=> D-Ribulose 5-phosphate (R01056, EC 5.3.1.6). Catalysed by ribose 5-phosphate isomerase B: ccrud_04435, ccrud_10770.
(6) D-Ribose 5-phosphate + D-Xylulose 5-phosphate <=> Sedoheptulose 7-phosphate + D-Glyceraldehyde 3-phosphate. Sedoheptulose 7-phosphate + D-Glyceraldehyde 3-phosphate <=> D-Ribose 5-phosphate + D-Xylulose 5-phosphate (R01641, EC 2.2.1.1). Catalysed by transketolase: ccrud_07610.
(7) Sedoheptulose 7-phosphate + D-Glyceraldehyde 3-phosphate <=> D-Erythrose 4-phosphate + D-Fructose 6-phosphate (R08575, EC 2.2.1.2). Catalysed by transaldolase: ccrud_07615.
(8) D-Erythrose 4-phosphate + D-Xylulose 5-phosphate <=> D-Fructose 6-phosphate + D-Glyceraldehyde 3-phosphate. D-Fructose 6-phosphate + D-Glyceraldehyde 3-phosphate <=> D-Erythrose 4-phosphate + D-Xylulose 5-phosphate (R01067, EC 2.2.1.1). Catalysed by transketolase: ccrud_07610.
(9) D-Fructose 6-phosphate <=> alpha-D-Glucose 6-phosphate. alpha-D-Glucose 6-phosphate <=> D-Fructose 6-phosphate (R13199, EC 5.3.1.9). Catalysed by glucose-6-phosphate isomerase: ccrud_04200.
(10) alpha-D-Glucose 6-phosphate <=> beta-D-Glucose 6-phosphate (R02739, EC 5.3.1.9). Catalysed by glucose-6-phosphate isomerase: ccrud_04200.

## Formaldehyde assimilation, ribulose monophosphate pathway (module M00345, partly present)
(1) D-Ribulose 5-phosphate + Formaldehyde <=> D-arabino-Hex-3-ulose 6-phosphate. Reaction R05338. No gene is listed for this step.
(2) D-arabino-Hex-3-ulose 6-phosphate <=> D-Fructose 6-phosphate. Reaction R05339. No gene is listed for this step.
(3) D-Fructose 6-phosphate => D-Fructose 1,6-bisphosphate. ATP + D-Fructose 6-phosphate <=> ADP + D-Fructose 1,6-bisphosphate (R00756, EC 2.7.1.11). Catalysed by ATP-dependent phosphofructokinase / diphosphate-dependent phosphofructokinase: ccrud_06010.
(4) D-Fructose 1,6-bisphosphate <=> D-Glyceraldehyde 3-phosphate. D-Fructose 1,6-bisphosphate <=> Glycerone phosphate + D-Glyceraldehyde 3-phosphate (R01068, EC 4.1.2.13). Catalysed by fructose-bisphosphate aldolase, class II: ccrud_12490.

## Further reactions
* D-Ribose 5-phosphate <=> 5-Phospho-alpha-D-ribose 1-diphosphate. ATP + D-Ribose 5-phosphate <=> AMP + 5-Phospho-alpha-D-ribose 1-diphosphate (R01049, EC 2.7.6.1). Catalysed by ribose-phosphate pyrophosphokinase: ccrud_04665.
* D-Fructose 6-phosphate <=> D-Fructose 1,6-bisphosphate. Diphosphate + D-Fructose 6-phosphate <=> Orthophosphate + D-Fructose 1,6-bisphosphate (R00764, EC 2.7.1.90). Catalysed by ATP-dependent phosphofructokinase / diphosphate-dependent phosphofructokinase: ccrud_06010.
* D-Fructose 1,6-bisphosphate => D-Fructose 6-phosphate. D-Fructose 1,6-bisphosphate + H2O <=> D-Fructose 6-phosphate + Orthophosphate (R00762, EC 3.1.3.11). Catalysed by fructose-1,6-bisphosphatase II: ccrud_04985.
* alpha-D-Glucose 6-phosphate <=> beta-D-Fructose 6-phosphate (R02740, EC 5.3.1.9). Catalysed by glucose-6-phosphate isomerase: ccrud_04200.
* D-Gluconic acid => 6-Phospho-D-gluconate. ATP + D-Gluconic acid <=> ADP + 6-Phospho-D-gluconate (R01737, EC 2.7.1.12). Catalysed by gluconokinase: ccrud_11165; gluconokinase: ccrud_13590.
* D-Ribose <=> D-Ribose 5-phosphate. ATP + D-Ribose <=> ADP + D-Ribose 5-phosphate (R01051, EC 2.7.1.15). Catalysed by ribokinase: ccrud_10320.
* alpha-D-Ribose 1-phosphate <=> D-Ribose 5-phosphate (R01057, EC 5.4.2.2). Catalysed by phosphoglucomutase: ccrud_11405.
* 2-Deoxy-D-ribose 5-phosphate <=> D-Glyceraldehyde 3-phosphate. 2-Deoxy-D-ribose 5-phosphate <=> D-Glyceraldehyde 3-phosphate + Acetaldehyde (R01066, EC 4.1.2.4). Catalysed by deoxyribose-phosphate aldolase: ccrud_02060.
* Deoxyribose <=> 2-Deoxy-D-ribose 5-phosphate. 2-Deoxy-D-ribose 5-phosphate + ADP <=> Deoxyribose + ATP (R02750, EC 2.7.1.15). Catalysed by ribokinase: ccrud_10320.

## Modules complete in this genome
* Pentose phosphate pathway (Pentose phosphate cycle) (M00004)
* PRPP biosynthesis, ribose-5P => PRPP (M00005)
* Pentose phosphate pathway, oxidative phase, glucose-6P => ribulose-5P (M00006)
* Pentose phosphate pathway, non-oxidative phase, fructose-6P => ribose-5P (M00007)
